UDP-alpha-D-xylose biosynthesis in Streptomyces luteoverticillatus

Class: Nucleotide-sugar biosynthesis. Proteins placed by automatic annotation (unreviewed entries).

Other members. Genes: EKH77_29550 (A0A3Q9G311)
